A KEGG organism pathway
Organism: Paracoccus suum (Prokaryotes > Bacteria > Alphaproteobacteria > Paracoccus)
Genes are placed on KEGG's reference pathway by orthology. The organism may not use every step.
Only part of this genome's gene assignments is listed here.

[Reactions]
di-trans,poly-cis-Undecaprenyl diphosphate => di-trans,poly-cis-Undecaprenyl phosphate. di-trans,poly-cis-Undecaprenyl diphosphate + H2O <=> di-trans,poly-cis-Undecaprenyl phosphate + Orthophosphate (R05627, EC 3.6.1.27). Catalysed by undecaprenyl-diphosphatase: DRW48_05725.

Name of this pathway: Teichoic acid biosynthesis - Paracoccus suum
KEGG pathway pars00552
Class: Metabolism > Glycan biosynthesis and metabolism
